sjapgem S.japonica carotenoid curated: stachyose degradation
Organism: Saccharina japonica
7 reactions and 13 genes.

- stachyose + H2O -> raffinose + α-D-galactose in the cytosol. alpha-galactosidase, encoded by (SJ05258) or (SJ02145) or (SJ02144).
- α-D-galactose + ATP <-> H+ + α-D-galactose 1-phosphate + ADP in the cytosol. galactokinase, encoded by (SJ19552) or (SJ17935) or (SJ13010).
- UDP-α-D-glucose + α-D-galactose 1-phosphate <-> UDP-α-D-galactose + α-D-glucopyranose 1-phosphate in the cytosol. UDPglucose:alpha-D-galactose-1-phosphate uridylyltransferase, encoded by SJ12257.
- UDP-α-D-glucose <-> UDP-α-D-galactose in the cytosol. UDP-glucose 4-epimerase, encoded by (SJ16452) or (SJ19552) or (SJ17935).
- UTP + H+ + α-D-galactose 1-phosphate <-> diphosphate + UDP-α-D-galactose in the cytosol. UDP-galactose pyrophosphorylase, encoded by (SJ05850) or (SJ10502) or (SJ08662) or (SJ06954).
- UTP + α-D-glucopyranose 1-phosphate + H+ <-> diphosphate + UDP-α-D-glucose in the cytosol. UTP:glucose-1-phosphate uridylyltransferase, encoded by (SJ06954) or (SJ08662) or (SJ18341) or (SJ10502) or (SJ05850).
- raffinose + H2O -> α-D-galactose + sucrose in the cytosol. raffinose alpha-galactosidase, encoded by (SJ02144) or (SJ05258).